EMBL GEMs Streptomyces cinnamoneus ATCC 12686: genome-scale metabolic model of Streptomyces cinnamoneus ATCC 12686
Built automatically with CarveMe from the RefSeq genome (Machado et al. 2018, PMID 30192979).

The model has 1573 reactions, 1115 metabolites and 912 genes. Metabolites by compartment: cytosol 783, periplasm 168, extracellular space 164.
The model file names no subsystems; reactions are grouped by the subsystem or pathway that their identifiers have in BiGG, VMH, KEGG or MetaCyc, so a group may be only a fragment of its pathway.

Subsystems (reactions, genes):
- Exchange and demand reactions: 164, 0
- Transport, Inner Membrane: 123, 63
- Cofactor and Prosthetic Group Biosynthesis: 113, 115
- Cell Envelope Biosynthesis: 105, 57
- Nucleotide Salvage Pathway: 88, 62
- Glycerophospholipid metabolism: 85, 17
- Transport: 85, 71
- Alternate Carbon Metabolism: 84, 91
- Membrane Lipid Metabolism: 51, 40
- Transport, Outer Membrane Porin: 48, 1
- Arginine and proline metabolism: 38, 51
- Transport, extracellular: 35, 22
- Inorganic Ion Transport and Metabolism: 31, 18
- Reactions with no subsystem: 28, 18
- Valine, leucine, and isoleucine metabolism: 20, 14
- Purine and Pyrimidine Biosynthesis: 20, 20
- Glycolysis / Gluconeogenesis: 20, 29
- Tyrosine, Tryptophan, and Phenylalanine Metabolism: 19, 24
- Oxidative Phosphorylation: 19, 28
- Folate Metabolism: 15, 13
- Histidine metabolism: 14, 15
- Threonine and Lysine Metabolism: 14, 28
- Membrane Metabolism: 12, 9
- Pyruvate metabolism: 11, 10
- Nitrogen metabolism: 11, 10
- Murein Recycling: 10, 9
- Methionine Metabolism: 10, 11
- Glycine and Serine Metabolism: 10, 13
- Pentose phosphate pathway: 10, 12
- Murein Biosynthesis: 10, 8
- Carbohydrates and related molecules: 9, 5
- Alanine and Aspartate Metabolism: 9, 16
- Fatty Acid Metabolism: 9, 7
- Tyrosine metabolism: 8, 6
- Transport, Outer Membrane: 8, 1
- Cysteine Metabolism: 8, 15
- Citric Acid Cycle: 7, 8
- Amino acids and related molecules: 7, 5
- Aromatic Compounds Degradation, B Ketoadipate pathway: 6, 3
- Aromatic Compound degradation: 6, 7
- Lipids: 6, 6
- Sulfur metabolism: 6, 4
- Lysine metabolism: 6, 8
- Fatty acid activation: 6, 8
- Anaplerotic Reactions: 6, 7
- Valine, leucine and isoleucine degradation: 5, 4
- Central Metabolism: 5, 8
- Nucleotides and nucleic acids: 4, 1
- 4 hydroxyphenylacetate catabolism: 4, 3
- Vitamins and Cofactor Biosynthesis: 4, 3
- Purine metabolism: 4, 1
- Methylglyoxal Metabolism: 4, 9
- Membrane bioenergetics: 4, 7
- Polyprenyl Metabolism: 4, 1
- Energy Metabolism: 4, 3
- Glycine, serine, alanine, and threonine metabolism: 4, 3
- Aromatic Acid Breakdown: 3, 2
- Fatty Acid Degradation: 3, 7
- Riboflavin metabolism: 3, 3
- Propanoate metabolism: 3, 6
- Butanoate metabolism: 3, 4
- Amino Acid Metabolism: 3, 5
- Glycerolipid metabolism: 3, 6
- Redox Metabolism: 3, 4
- Other Amino Acid Metabolism: 3, 2
- Glycine, serine and threonine metabolism: 3, 5
- Starch and sucrose metabolism: 3, 3
- Pyrimidine metabolism: 3, 2
- Fructose and mannose metabolism: 3, 4
- Galactose metabolism: 3, 1
- Glutamate metabolism: 3, 8
- Glyoxylate Metabolism: 3, 3
- Glyoxylate and dicarboxylate metabolism: 3, 5
- Fatty acid synthesis: 3, 2
- Nucleotide Metabolism: 2, 3
- Nucleotides: 2, 3
- Purine synthesis: 2, 1
- Coenzymes and prosthetic groups: 2, 2
- Folate biosynthesis: 2, 2
- Phosphate and sulfur: 2, 1
- Putative Transporters: 2, 2
- Glucan Metabolism: 2, 1
- Sugar Metabolism: 2, 2
- NAD Metabolism: 2, 2
- Biomass and maintenance functions: 2, 3
- Respiration: 2, 2
- Xylan Metabolism: 2, 1
- Benzoate degradation: 1, 3
- Urea cycle and metabolism of amino groups: 1, 1
- Aminosugars metabolism: 1, 1
- Carbohydrate Metabolism: 1, 0
- Transport of unknown mechanism: 1, 0
- IMP Biosynthesis: 1, 2
- Ubiquinone Biosynthesis: 1, 1
- Alternate Carbon and Nitrogen source, Amines and Polyamines Metabolism: 1, 2
- Other function: 1, 1
- UTP/CTP de novo Synthesis: 1, 1
- Methane metabolism: 1, 0
- Respiratory chain: 1, 2
- One carbon pool by folate: 1, 1
- Glutathione metabolism: 1, 1
- Terpenoid backbone biosynthesis: 1, 1
- Fatty acid elongation: 1, 2
- Laminarine Metabolism: 1, 1
- Photosynthesis: 1, 1
- Inositol phosphate metabolism: 1, 1
- 1 2 Propanediol Catabolism: 1, 1
- Inositol Metabolism: 1, 2
- Channel-type facilitator: 1, 1
- Other: 1, 0
- Nitrite metabolism: 1, 1
- TCA cycle: 1, 0
- Photorespiration/Glyoxylate Degredation: 1, 1
- CoA Biosynthesis: 1, 1
- Vitamin B6 metabolism: 1, 1
- Pyridoxine Metabolism: 1, 1
- Alternate Carbon source: 1, 0
- Secondary transporters: 1, 0
- Alanine, aspartate and glutamate metabolism: 1, 1
- Oxidoreduction of electron transfer metabolites: 1, 1
- Lipopolysaccharide biosynthesis: 1, 1
- Cofactor and Prosthetic Group Metabolism: 1, 5
- Tryptophan metabolism: 1, 4
- Aminosugar metabolism: 1, 1

Biomass reaction Biomass reaction: 0.000215957 10-Formyltetrahydrofolate + 0.497466 L-Alanine + 0.000215957 S-Adenosyl-L-methionine + 0.286451 L-Arginine + 0.233442 L-Asparagine + 0.233442 L-Aspartate + 52.4155 ATP + 0.00504062 Calcium + 0.00504062 Chloride + 0.000557809 Coenzyme A + 9.68419e-05 Co2+ + 0.129292 CTP + 0.000686609 Cu2+ + 0.0886878 L-Cysteine + 0.0253397 DATP + 0.0261638 DCTP + 0.0261638 DGTP + 0.0253397 DTTP + 0.000215957 Flavin adenine dinucleotide oxidized + 0.00650293 Fe2+ + 0.00756142 Fe3+ + 0.254849 L-Glutamine + 0.254849 L-Glutamate + 0.59329 Glycine + 0.208303 GTP + 47.0666 H2O + 0.0917461 L-Histidine + 0.281354 L-Isoleucine + 0.189029 Potassium + 0.436303 L-Leucine + 0.332324 L-Lysine + 0.148832 L-Methionine + 0.00840103 Magnesium + 0.000215957 5,10-Methylenetetrahydrofolate + 0.000669178 Mn2+ + 9.68419e-05 Menaquinol 8 + 0.00177318 Nicotinamide adenine dinucleotide + 0.000432883 Nicotinamide adenine dinucleotide phosphate + 0.179414 L-Phenylalanine + 0.214074 L-Proline + 0.000215957 Pyridoxal 5'-phosphate + 0.000215957 Riboflavin + 0.208977 L-Serine + 0.004201 Sulfate + 0.000215957 5,6,7,8-Tetrahydrofolate + 0.000215957 Thiamine diphosphate + 0.245675 L-Threonine + 0.0550478 L-Tryptophan + 0.133541 L-Tyrosine + 0.0968419 Undecaprenyl-diphospho-N-acetylmuramoyl-(N-acetylglucosamine)-L-ala-D-glu-meso-2,6-diaminopimeloyl-D-ala-D-ala + 0.139553 UTP + 0.409798 L-Valine + 0.000330231 Zinc => 52.2462 ADP + 52.2462 H+ + 52.242 Phosphate + 0.749462 Diphosphate